Non-phosphorylated Entner-Doudoroff pathway in Aequoribacter fuscus IMCC3088

Genome GCF_009910365.1 (Gammaproteobacteria); 6 of 11 orthologous groups present.

- Gld, Glucose 1-dehydrogenase (COG2303; EC 1.1.5.9): EYZ66_RS11685 (WP_009575170.1, 560 aa)
  a quinone + D-glucose = D-glucono-1,5-lactone + a quinol
- GntF, Gluconate kinase (COG1070; EC 2.7.1.12): EYZ66_RS06575 (WP_009575785.1, 513 aa)
  D-gluconate + ATP = 6-phospho-D-gluconate + ADP + H(+)
- Gad, Gluconate dehydratase (COG4948; EC 4.2.1.39): EYZ66_RS03150 (WP_009576992.1, 397 aa), EYZ66_RS03160 (WP_160195591.1, 369 aa), EYZ66_RS05320 (WP_160195613.1, 369 aa)
  D-gluconate = 2-dehydro-3-deoxy-D-gluconate + H2O
- CutA, Glyceraldehyde dehydrogenase large chain (COG1529; EC 1.2.99.8): EYZ66_RS04345 (WP_009576078.1, 747 aa), EYZ66_RS12815 (WP_009576162.1, 735 aa)
  D-glyceraldehyde + A + H2O = (R)-glycerate + AH2 + H(+)
- CutC, Glyceraldehyde dehydrogenase small chain (COG2080; EC 1.2.99.8): EYZ66_RS04350 (WP_040816778.1, 158 aa), EYZ66_RS12820 (WP_009576161.1, 161 aa)
  D-glyceraldehyde + A + H2O = (R)-glycerate + AH2 + H(+)
- GckA, Glycerate 2-kinase (COG2379; EC 2.7.1.165): EYZ66_RS01300 (WP_009575875.1, 427 aa)
  (R)-glycerate + ATP = (2R)-2-phosphoglycerate + ADP + H(+)
Not found in this genome: Gdh (COG1063), Gnl (COG3386), GntK (COG3265), CutB (COG1319), GarK (COG1929)
